Organism: Ricinus communis
Source: CastorbeanCyc enzyme list, placed on PMN pathways by enzyme name (computationally predicted pathway/genome database)

Reactions in order:
1. L-threonine => (Z)-2-aminobutenoate + H2O
   enzyme: threonine deaminase, encoded by 51181.T000001, 55084.T000001, 29815.T000001
2. (Z)-2-aminobutenoate => 2-iminobutanoate (spontaneous)
3. 2-iminobutanoate + H2O => 2-oxobutanoate + ammonium (EC 3.5.99.10; spontaneous)
   follows step 1
4. H+ + pyruvate + 2-oxobutanoate => (S)-2-aceto-2-hydroxybutanoate + CO2 (EC 2.2.1.6)
   no enzyme is linked to this step in the database
   follows step 1
5. H+ + (S)-2-aceto-2-hydroxybutanoate + NADPH => (R)-2,3-dihydroxy-3-methylpentanoate + NADP+ (EC 1.1.1.86)
   no enzyme is linked to this step in the database
6. (R)-2,3-dihydroxy-3-methylpentanoate => (3S)-3-methyl-2-oxopentanoate + H2O (EC 4.2.1.9)
   no enzyme is linked to this step in the database
7. L-glutamate + (3S)-3-methyl-2-oxopentanoate => L-isoleucine + 2-oxoglutarate (EC 2.6.1.42)
   no enzyme is linked to this step in the database

Genes (3): 51181.T000001, 55084.T000001, 29815.T000001

The pathway described above is: L-isoleucine biosynthesis I (from threonine)

Identifier: ILEUSYN-PWY
Pathway class: L-isoleucine Biosynthesis
Part of: superpathway of branched chain amino acid biosynthesis; superpathway of L-isoleucine biosynthesis I; superpathway of isoleucine and valine biosynthesis
Linked pathways: L-threonine -> L-threonine biosynthesis
Evidence in the reference record: experimental

Summary (from the reference record of this pathway):
All three branched-chain amino acids, leucine, isoleucine and valine, are essential amino acids, which human and animals must obtain from their diet. The biosynthesis pathways in plants are largely inferred from microbial pathways. Valine and leucine are both derived from pyruvate. Their biosynthesis shares the same initial steps. On the other hand, isoleucine is derived from threonine. However, the isoleucine biosynthesis pathway is almost parallel to valine biosynthesis, except for its first step which involves a threonine deaminase. These two pathways share four common enzymes, each enzyme has dual substrate specificity. Many steps in the branched-chain amino acid biosynthesis pathways are commercially significant targets for herbicides. They include threonine deaminase, acetolactate synthase, and ketol-acid reductoisomerase. This pathway occurs in plastids.
